Organism: Medicago truncatula
Source: MapMan bin assignment (PLAZA 5.0)

Genes assigned to this bin (13):
Medtr7g089800, Medtr7g092750, Medtr8g040120, Medtr1g111310, Medtr5g060950, Medtr3g044820, Medtr3g073560, Medtr2g086420, Medtr3g087940, Medtr5g054900, Medtr4g053250, Medtr0126s0080, Medtr8g091650

MapMan bin: RNA biosynthesis > transcriptional regulation > bZIP  transcription factor superfamily > TGA transcription factor activity > transcription factor (TGA)
Identifier: 15.5.4.4.1
Parent bin: RNA biosynthesis > transcriptional regulation > bZIP  transcription factor superfamily > TGA transcription factor activity
